EMBL GEMs Actinoplanes missouriensis 431: Transport, Outer Membrane Porin
Organism: Actinoplanes missouriensis 431
88 reactions and 2 genes.
The model file names no subsystems; reactions are grouped by the subsystem or pathway that their identifiers have in BiGG, VMH, KEGG or MetaCyc, so a group may be only a fragment of its pathway.

- 2',3'-Cyclic AMP [extracellular space] <=> 2',3'-Cyclic AMP [periplasm]. 23cAMP transport via diffusion (extracellular to periplasm), no gene assigned.
- 2',3'-Cyclic CMP [extracellular space] <=> 2',3'-Cyclic CMP [periplasm]. 23cCMP transport via diffusion (extracellular to periplasm), no gene assigned.
- 2',3'-Cyclic GMP [extracellular space] <=> 2',3'-Cyclic GMP [periplasm]. 23cGMP transport via diffusion (extracellular to periplasm), no gene assigned.
- 2',3'-Cyclic UMP [extracellular space] <=> 2',3'-Cyclic UMP [periplasm]. 23cUMP transport via diffusion (extracellular to periplasm), no gene assigned.
- 3 Hydroxyphenylacetic acid [extracellular space] <=> 3 Hydroxyphenylacetic acid [periplasm]. 3 hydroxyphenylacetic acid transport via diffusion extracellular to periplasm, encoded by WP_014446687.1.
- 4-Aminobutanoate [extracellular space] <=> 4-Aminobutanoate [periplasm]. 4-aminobutyrate transport via diffusion (extracellular to periplasm), no gene assigned.
- O-Acetyl-L-serine [extracellular space] <=> O-Acetyl-L-serine [periplasm]. O-Acetyl-L-serine transport via diffusion (extracellular to periplasm), no gene assigned.
- Acetate [extracellular space] <=> Acetate [periplasm]. Acetate transport via diffusion (extracellular to periplasm), encoded by WP_014447046.1.
- AMP [extracellular space] <=> AMP [periplasm]. AMP transport via diffusion (extracellular to periplasm), no gene assigned.
- L-Ascorbate [extracellular space] <=> L-Ascorbate [periplasm]. L-ascorbate transport via diffusion (extracellular to periplasm), no gene assigned.
- Arsenite [extracellular space] <=> Arsenite [periplasm]. Arsenite transport via diffusion (extracellular to periplasm), no gene assigned.
- Butanesulfonate [extracellular space] <=> Butanesulfonate [periplasm]. Butanesulfonate transport via diffusion (extracellular to periplasm), encoded by WP_014447046.1.
- Butyrate (n-C4:0) [extracellular space] <=> Butyrate (n-C4:0) [periplasm]. Butyrate transport via diffusion (extracellular to periplasm), encoded by WP_014447046.1.
- Calcium [extracellular space] <=> Calcium [periplasm]. Calcium (Ca+2) transport via diffusion (extracellular to periplasm) (EC 3.6.3.8), encoded by WP_014447046.1.
- Cadmium [extracellular space] <=> Cadmium [periplasm]. Cadmium (Cd+2) transport via diffusion (extracellular to periplasm), encoded by WP_014447046.1.
- Chloride [extracellular space] <=> Chloride [periplasm]. Chloride (Cl-1) transport via diffusion (extracellular to periplasm), encoded by WP_014447046.1.
- CMP [extracellular space] <=> CMP [periplasm]. CMP transport via diffusion (extracellular to periplasm), no gene assigned.
- CO2 [extracellular space] <=> CO2 [periplasm]. CO2 transport via diffusion (extracellular to periplasm), encoded by WP_014447046.1.
- Co2+ [extracellular space] <=> Co2+ [periplasm]. Cobalt (Co+2) transport via diffusion (extracellular to periplasm), encoded by WP_014447046.1.
- Cu2+ [extracellular space] <=> Cu2+ [periplasm]. Copper (Cu+2) transport via diffusion (extracellular to periplasm), encoded by WP_014447046.1.
- Cu+ [extracellular space] <=> Cu+ [periplasm]. Copper (Cu+1) transport via diffusion (extracellular to periplasm), encoded by WP_014447046.1.
- DAMP [extracellular space] <=> DAMP [periplasm]. DAMP transport via diffusion (extracellular to periplasm), no gene assigned.
- D Arabinose [extracellular space] <=> D Arabinose [periplasm]. D-arabinose transport via diffusion (extracellular to periplasm), encoded by WP_014446687.1.
- Decanoate (n-C10:0) [extracellular space] <=> Decanoate (n-C10:0) [periplasm]. Decanoate transport via diffusion (extracellular to periplasm), no gene assigned.
- DCMP [extracellular space] <=> DCMP [periplasm]. DCMP transport via diffusion (extracellular to periplasm), no gene assigned.
- DGMP [extracellular space] <=> DGMP [periplasm]. DGMP transport via diffusion (extracellular to periplasm), no gene assigned.
- Deoxyguanosine [extracellular space] <=> Deoxyguanosine [periplasm]. Deoxyguanosine transport via diffusion (extracellular to periplasm), no gene assigned.
- D-Lactate [extracellular space] <=> D-Lactate [periplasm]. D-lactate transport via diffusion (extracellular to periplasm), no gene assigned.
- DTMP [extracellular space] <=> DTMP [periplasm]. DTMP transport via diffusion (extracellular to periplasm), no gene assigned.
- Ethanesulfonate [extracellular space] <=> Ethanesulfonate [periplasm]. Ethanesulfonate transport via diffusion (extracellular to periplasm), encoded by WP_014447046.1.
- Ethanol [extracellular space] <=> Ethanol [periplasm]. Ethanol transport via diffusion (extracellular to periplasm), encoded by WP_014447046.1.
- Fe2+ [extracellular space] <=> Fe2+ [periplasm]. Iron (II) transport via diffusion (extracellular to periplasm), encoded by WP_014447046.1.
- Fe3+ [extracellular space] <=> Fe3+ [periplasm]. Iron (III) transport via diffusion (extracellular to periplasm), encoded by WP_014447046.1.
- Formate [extracellular space] <=> Formate [periplasm]. Formate transport via diffusion (extracellular to periplasm), encoded by WP_014447046.1.
- Sn-Glycero-3-phosphocholine [extracellular space] <=> Sn-Glycero-3-phosphocholine [periplasm]. Glycero-3-phosphocholine transport via diffusion (extracellular to periplasm), no gene assigned.
- Sn-Glycero-3-phosphoethanolamine [extracellular space] <=> Sn-Glycero-3-phosphoethanolamine [periplasm]. Glycero-3-phosphoethanolamine transport via diffusion (extracellular to periplasm), no gene assigned.
- Sn-Glycero-3-phospho-1-inositol [extracellular space] <=> Sn-Glycero-3-phospho-1-inositol [periplasm]. Glycero-3-phospho-1-inositol transport via diffusion (extracellular to periplasm), no gene assigned.
- Glycerophosphoserine [extracellular space] <=> Glycerophosphoserine [periplasm]. Glycerophosphserine transport via diffusion (extracellular to periplasm), no gene assigned.
- D-Galactarate [extracellular space] <=> D-Galactarate [periplasm]. D-galactarte transport via diffusion (extracellular to periplasm), no gene assigned.
- D-Galacturonate [extracellular space] <=> D-Galacturonate [periplasm]. D-galacturonate transport via diffusion (extracellular to periplasm), encoded by WP_014447046.1.
- D-Glucarate [extracellular space] <=> D-Glucarate [periplasm]. D-glucarate transport via diffusion (extracellular to periplasm), no gene assigned.
- D-Glucuronate [extracellular space] <=> D-Glucuronate [periplasm]. D-glucuronat transport via diffusion (extracellular to periplasm), encoded by WP_014447046.1.
- Glycerol [extracellular space] <=> Glycerol [periplasm]. Glycerol transport via diffusion (extracellular to periplasm), encoded by WP_014447046.1.
- GMP [extracellular space] <=> GMP [periplasm]. GMP transport via diffusion (extracellular to periplasm), no gene assigned.
- H2O [extracellular space] <=> H2O [periplasm]. H2O transport via diffusion (extracellular to periplasm), encoded by WP_014447046.1 (can also be spontaneous).
- Hydrogen sulfide [extracellular space] <=> Hydrogen sulfide [periplasm]. H2s transport via diffusion (extracellular to periplasm), no gene assigned.
- H2 [extracellular space] <=> H2 [periplasm]. Hydrogen transport via diffusion (extracellular to periplasm), encoded by WP_014447046.1.
- L-Histidine [extracellular space] <=> L-Histidine [periplasm]. L-histidine transport via diffusion (extracellular to periplasm), no gene assigned.
- H+ [extracellular space] <=> H+ [periplasm]. Proton transport via diffusion (extracellular to periplasm), encoded by WP_014447046.1.
- Hypoxanthine [extracellular space] <=> Hypoxanthine [periplasm]. Hypoxanthine transport via diffusion (extracellular to periplasm), encoded by WP_014447046.1.
- L-Isoleucine [extracellular space] <=> L-Isoleucine [periplasm]. L-isoleucine transport via diffusion (extracellular to periplasm), encoded by WP_014447046.1.
- Isethionic acid [extracellular space] <=> Isethionic acid [periplasm]. Isethionate transport via diffusion (extracellular to periplasm), encoded by WP_014447046.1.
- Potassium [extracellular space] <=> Potassium [periplasm]. Potassium transport via diffusion (extracellular to periplasm), encoded by WP_014447046.1.
- L-Leucine [extracellular space] <=> L-Leucine [periplasm]. L-leucine transport via diffusion (extracellular to periplasm), encoded by WP_014447046.1.
- L-Lactate [extracellular space] <=> L-Lactate [periplasm]. L-lactate transport via diffusion (extracellular to periplasm), no gene assigned.
- L-Lysine [extracellular space] <=> L-Lysine [periplasm]. L-lysine transport via diffusion (extracellular to periplasm), encoded by WP_014447046.1.
- Methanol [extracellular space] <=> Methanol [periplasm]. Methanol transport via diffusion (extracellular to periplasm), encoded by WP_014447046.1.
- Magnesium [extracellular space] <=> Magnesium [periplasm]. Magnesium (Mg+2) transport via diffusion (extracellular to periplasm), encoded by WP_014447046.1.
- Mn2+ [extracellular space] <=> Mn2+ [periplasm]. Manganese (Mn+2) transport via diffusion (extracellular to periplasm), encoded by WP_014447046.1.
- Molybdate [extracellular space] <=> Molybdate [periplasm]. Molybdate transport via diffusion (extracellular to periplasm), encoded by WP_014447046.1.
- Methanesulfonate [extracellular space] <=> Methanesulfonate [periplasm]. Methanesulfonate transport via diffusion (extracellular to periplasm), encoded by WP_014447046.1.
- Sodium [extracellular space] <=> Sodium [periplasm]. Sodium transport via diffusion (extracellular to periplasm), encoded by WP_014447046.1.
- Ammonium [extracellular space] <=> Ammonium [periplasm]. Ammonia transport via diffusion (extracellular to periplasm), encoded by WP_014447046.1 (can also be spontaneous).
- Nickel [extracellular space] <=> Nickel [periplasm]. Nickel transport via diffusion (extracellular to periplasm), encoded by WP_014447046.1.
- Nitrite [extracellular space] <=> Nitrite [periplasm]. Nitrite transport via diffusion (extracellular to periplasm), encoded by WP_014447046.1.
- Nitrate [extracellular space] <=> Nitrate [periplasm]. Nitrate transport via diffusion (extracellular to periplasm), encoded by WP_014447046.1.
- Octanoate (n-C8:0) [extracellular space] <=> Octanoate (n-C8:0) [periplasm]. Octanoate transport via diffusion (extracellular to periplasm), no gene assigned.
- Phosphate [extracellular space] <=> Phosphate [periplasm]. Phosphate transport via diffusion (extracellular to periplasm), encoded by WP_014447046.1.
- Propionate (n-C3:0) [extracellular space] <=> Propionate (n-C3:0) [periplasm]. Propionate transport via diffusion, encoded by WP_014447046.1.
- L-Prolinylglycine [extracellular space] <=> L-Prolinylglycine [periplasm]. L-Prolinylglycine transport via diffusion (extracellular to periplasm), no gene assigned.
- L-Proline [extracellular space] <=> L-Proline [periplasm]. L-proline transport via diffusion (extracellular to periplasm), no gene assigned.
- Pyruvate [extracellular space] <=> Pyruvate [periplasm]. Pyruvate transport via diffusion (extracellular to periplasm), encoded by WP_014447046.1.
- D-Ribose [extracellular space] <=> D-Ribose [periplasm]. Ribose transport via diffusion (extracellular to periplasm), no gene assigned.
- Salicin [extracellular space] <=> Salicin [periplasm]. Salicin transport transport via diffusion extracellular to periplasm, encoded by WP_014446687.1.
- L-Serine [extracellular space] <=> L-Serine [periplasm]. L-serine transport via diffusion (extracellular to periplasm), no gene assigned.
- Shikimate [extracellular space] <=> Shikimate [periplasm]. Shikimate transport via diffusion (extracellular to periplasm), no gene assigned.
- Sulfite [extracellular space] <=> Sulfite [periplasm]. Sulfite transport via diffusion (extracellular to periplasm), encoded by WP_014447046.1.
- Sulfate [extracellular space] <=> Sulfate [periplasm]. Sulfate transport via diffusion (extracellular to periplasm), encoded by WP_014447046.1.
- Spermidine [extracellular space] <=> Spermidine [periplasm]. Spermidine transport via diffusion (extracellular to periplasm), no gene assigned.
- Sucrose [extracellular space] <=> Sucrose [periplasm]. Sucrose transport transport via diffusion (extracellular to periplasm), no gene assigned.
- Sulfoacetate [extracellular space] <=> Sulfoacetate [periplasm]. Sulfoaceate transport via diffusion (extracellular to periplasm), encoded by WP_014447046.1.
- D-tartrate [extracellular space] <=> D-tartrate [periplasm]. D-tartrate transport via diffusion (extracellular to periplasm), no gene assigned.
- Taurine [extracellular space] <=> Taurine [periplasm]. Taurine transport via diffusion (extracellular to periplasm), encoded by WP_014447046.1.
- Thiosulfate [extracellular space] <=> Thiosulfate [periplasm]. Thiosulfate transport via diffusion (extracellular to periplasm), encoded by WP_014447046.1.
- UMP [extracellular space] <=> UMP [periplasm]. UMP transport via diffusion (extracellular to periplasm), no gene assigned.
- L-Valine [extracellular space] <=> L-Valine [periplasm]. L-valine transport via diffusion (extracellular to periplasm), encoded by WP_014447046.1.
- D-Xylose [extracellular space] <=> D-Xylose [periplasm]. D-xylose transport via diffusion (extracellular to periplasm), no gene assigned.
- Zinc [extracellular space] <=> Zinc [periplasm]. Zinc (Zn+2) transport via diffusion (extracellular to periplasm), encoded by WP_014447046.1.